A KEGG organism pathway
Organism: Bacillus paralicheniformis (Prokaryotes > Bacteria > Bacilli > Bacillus)
Derived from the reference map by orthology, which does not show that the pathway is active here.

Reaction sequence 1
1. D-Glucose 6-phosphate => 3-Dehydro-D-glucose 6-phosphate. D-Glucose 6-phosphate + NAD+ <=> 3-Dehydro-D-glucose 6-phosphate + NADH + H+ (R10519, EC 1.1.1.361). Catalysed by glucose-6-phosphate 3-dehydrogenase: ntdC (BaLi_c39590).
2. 3-Dehydro-D-glucose 6-phosphate => Kanosamine 6-phosphate. Kanosamine 6-phosphate + 2-Oxoglutarate <=> 3-Dehydro-D-glucose 6-phosphate + L-Glutamate (R10698, EC 2.6.1.104). Catalysed by 3-dehydro-glucose-6-phosphate---glutamate transaminase: ntdA (BaLi_c39610).
3. Kanosamine 6-phosphate => Kanosamine. Kanosamine 6-phosphate + H2O <=> Kanosamine + Orthophosphate (R10547, EC 3.1.3.92). Catalysed by kanosamine-6-phosphate phosphatase: ntdB (BaLi_c39600).

Further reactions
- Anthraniloyl-CoA => 2-Methylquinolin-4-ol. Anthraniloyl-CoA + 2 Malonyl-CoA <=> 2-Methylquinolin-4-ol + 3 CO2 + 3 CoA (R12049, EC 2.3.1.-). Catalysed by acyl carrier protein: acpP (BaLi_c18460).

The pathway described above: Biosynthesis of various antibiotics - Bacillus paralicheniformis
KEGG pathway blh00998
Class: Metabolism > Biosynthesis of other secondary metabolites

Modules complete in this genome
- Kanosamine biosynthesis, glucose-6P => kanosamine (M00877)
